One subsystem of Paraburkholderia_fungorum_MAG_05_testmultiplegenomes (TheMEMOLab/SalmonMicrobialGenomeAtlas_SMGA), a genome-scale metabolic model of Paraburkholderia fungorum: 9 reactions and 7 genes.
The model file names no subsystems; reactions are grouped by the subsystem or pathway that their identifiers have in BiGG, VMH, KEGG or MetaCyc, so a group may be only a fragment of its pathway.

- H2O + Maltose -> 2 D-Glucose in the cytosol. maltose glucohydrolase (EC 3.2.1.20), encoded by Paraburkholderia_fungorum_MAG_05__testmultiplegenomes.RAST.CDS.780.
- Phosphate + Maltose <-> D-Glucose + Beta D Glucose 1 phosphate in the cytosol. Maltose phosphate 1 beta D glucosyltransferase (EC 2.4.1.8), encoded by Paraburkholderia_fungorum_MAG_05__testmultiplegenomes.RAST.CDS.5841.
- Maltose + Maltotriose <-> D-Glucose + Maltotetraose in the cytosol. Amylomaltase maltotriose (EC 2.4.1.25, 2.4.1.8, 3.2.1.20), encoded by Paraburkholderia_fungorum_MAG_05__testmultiplegenomes.RAST.CDS.2260.
- Maltose + Maltotetraose <-> D-Glucose + Maltopentaose in the cytosol. Amylomaltase maltotetraose (EC 2.4.1.25, 2.4.1.8, 3.2.1.20), encoded by Paraburkholderia_fungorum_MAG_05__testmultiplegenomes.RAST.CDS.2260.
- Maltose + Maltopentaose <-> D-Glucose + Maltohexaose in the cytosol. Amylomaltase maltopentaose (EC 2.4.1.25, 2.4.1.8, 3.2.1.20), encoded by Paraburkholderia_fungorum_MAG_05__testmultiplegenomes.RAST.CDS.2260.
- H2O + Cellobiose -> 2 D-Glucose in the cytosol. cellobiose glucohydrolase (EC 3.2.1.21, 3.2.1.74), encoded by Paraburkholderia_fungorum_MAG_05__testmultiplegenomes.RAST.CDS.5582.
- ATP + D-Glucose 1-phosphate -> Diphosphate + ADPglucose in the cytosol. ATP alpha D glucose 1 phosphate adenylyltransferase (EC 2.7.7.27), encoded by Paraburkholderia_fungorum_MAG_05__testmultiplegenomes.RAST.CDS.6908.
- Maltose <-> Trehalose in the cytosol. Maltose alpha D glucosylmutase (EC 5.4.99.16), encoded by Paraburkholderia_fungorum_MAG_05__testmultiplegenomes.RAST.CDS.2256.
- H2O + Alpha,alpha'-Trehalose 6-phosphate -> Phosphate + Trehalose in the cytosol. Trehalose 6 phosphate phosphohydrolase (EC 3.1.3.12), encoded by Paraburkholderia_fungorum_MAG_05__testmultiplegenomes.RAST.CDS.4447.

Subsystem: Starch and sucrose metabolism